iMM1865 (Mouse-GEM): Keratan sulfate degradation
Organism: Mus musculus
76 reactions and 11 genes.

reaction | equation | compartment | EC | gene rule | PMID
FUCASE2e: Alpha-fucosidase, extracellular | H2O + Keratan Sulfate I => L-Fucose + Keratan Sulfate I, Degradation Product 1 | extracellular | - | Fuca2 | -
FUCASE2ly: Alpha-fucosidase, lysosomal | H2O + Keratan Sulfate I => L-Fucose + Keratan Sulfate I, Degradation Product 1 | lysosome | - | Fuca1 | -
GASNASE3ly: Glycosylasparaginase, lysosomal | H2O + Keratan Sulfate I, Degradation Product 1 => Protein Asparagine + Keratan Sulfate I, Degradation Product 2 | lysosome | - | Aga | -
ENGASE3ly: Endo-beta-N-acetylglucosaminidase, lysosomal | H2O + Keratan Sulfate I, Degradation Product 2 => N-Acetyl-D-Glucosamine + Keratan Sulfate I, Degradation Product 3 | lysosome | - | - | -
SIAASE2ly: Sialidase, lysosomal | H2O + Keratan Sulfate I, Degradation Product 3 => N-Acetylneuraminate + Keratan Sulfate I, Degradation Product 4 | lysosome | - | Ctsa and Glb1 and Galns and Neu1 | -
S6TASE10ly: Galactose-6-sulfate sulfatase, lysosomal | H2O + Keratan Sulfate I, Degradation Product 4 <=> H+ + Sulfate + Keratan Sulfate I, Degradation Product 5 | lysosome | - | Ctsa and Glb1 and Galns and Neu1 | -
GALASE3ly: Beta-galactosidase, lysosomal | 2 H2O + Keratan Sulfate I, Degradation Product 5 => 2 D-Galactose + Keratan Sulfate I, Degradation Product 6 | lysosome | - | (Ctsa and Glb1 and Galns and Neu1) or (Ctsa and Glb1) | -
NACHEXA9ly: Beta-N-acetylhexosaminidase A, lysosomal | 3 H2O + Keratan Sulfate I, Degradation Product 6 => H+ + 2 N-Acetyl-D-Glucosamine + Sulfate + Keratan Sulfate I, Degradation Product 8 | lysosome | - | Hexa or (Hexa and Hexb) | -
GALASE4ly: Beta-galactosidase, lysosomal | H2O + Keratan Sulfate I, Degradation Product 8 => D-Galactose + Keratan Sulfate I, Degradation Product 9 | lysosome | - | (Ctsa and Glb1 and Galns and Neu1) or (Ctsa and Glb1) | -
NACHEXA10ly: Beta-N-acetylhexosaminidase A, lysosomal | 2 H2O + Keratan Sulfate I, Degradation Product 9 => H+ + N-Acetyl-D-Glucosamine + Sulfate + Keratan Sulfate I, Degradation Product 11 | lysosome | - | Hexa or (Hexa and Hexb) | -
GALASE5ly: Beta-galactosidase, lysosomal | H2O + Keratan Sulfate I, Degradation Product 11 => D-Galactose + Keratan Sulfate I, Degradation Product 12 | lysosome | - | (Ctsa and Glb1 and Galns and Neu1) or (Ctsa and Glb1) | -
NACHEXA11ly: Beta-N-acetylhexosaminidase A, lysosomal | 2 H2O + Keratan Sulfate I, Degradation Product 12 => H+ + N-Acetyl-D-Glucosamine + Sulfate + Keratan Sulfate I, Degradation Product 14 | lysosome | - | Hexa or (Hexa and Hexb) | -
GALASE6ly: Beta-galactosidase, lysosomal | H2O + Keratan Sulfate I, Degradation Product 14 => D-Galactose + Keratan Sulfate I, Degradation Product 15 | lysosome | - | (Ctsa and Glb1 and Galns and Neu1) or (Ctsa and Glb1) | -
NACHEXA12ly: Beta-N-acetylhexosaminidase A, lysosomal | 2 H2O + Keratan Sulfate I, Degradation Product 15 => H+ + N-Acetyl-D-Glucosamine + Sulfate + Keratan Sulfate I, Degradation Product 17 | lysosome | - | Hexa or (Hexa and Hexb) | -
GALASE7ly: Beta-galactosidase, lysosomal | H2O + Keratan Sulfate I, Degradation Product 17 => D-Galactose + Keratan Sulfate I, Degradation Product 18 | lysosome | - | (Ctsa and Glb1 and Galns and Neu1) or (Ctsa and Glb1) | -
NACHEXA13ly: Beta-N-acetylhexosaminidase A, lysosomal | 2 H2O + Keratan Sulfate I, Degradation Product 18 => H+ + N-Acetyl-D-Glucosamine + Sulfate + Keratan Sulfate I, Degradation Product 20 | lysosome | - | Hexa or (Hexa and Hexb) | -
GALASE8ly: Beta-galactosidase, lysosomal | H2O + Keratan Sulfate I, Degradation Product 20 => D-Galactose + Keratan Sulfate I, Degradation Product 21 | lysosome | - | (Ctsa and Glb1 and Galns and Neu1) or (Ctsa and Glb1) | -
NACHEXA14ly: Beta-N-acetylhexosaminidase A, lysosomal | 2 H2O + Keratan Sulfate I, Degradation Product 21 => H+ + N-Acetyl-D-Glucosamine + Sulfate + Keratan Sulfate I, Degradation Product 23 | lysosome | - | Hexa or (Hexa and Hexb) | -
GALASE9ly: Beta-galactosidase, lysosomal | H2O + Keratan Sulfate I, Degradation Product 23 => D-Galactose + Keratan Sulfate I, Degradation Product 24 | lysosome | - | (Ctsa and Glb1 and Galns and Neu1) or (Ctsa and Glb1) | -
NACHEXA15ly: Beta-N-acetylhexosaminidase A, lysosomal | 2 H2O + Keratan Sulfate I, Degradation Product 24 => H+ + N-Acetyl-D-Glucosamine + Sulfate + Keratan Sulfate I, Degradation Product 26 | lysosome | - | Hexa or (Hexa and Hexb) | -
GALASE10ly: Beta-galactosidase, lysosomal | H2O + Keratan Sulfate I, Degradation Product 26 => D-Galactose + Keratan Sulfate I, Degradation Product 27 | lysosome | - | (Ctsa and Glb1 and Galns and Neu1) or (Ctsa and Glb1) | -
NACHEXA16ly: Beta-N-acetylhexosaminidase A, lysosomal | 2 H2O + Keratan Sulfate I, Degradation Product 27 => H+ + N-Acetyl-D-Glucosamine + Sulfate + Keratan Sulfate I, Degradation Product 29 | lysosome | - | Hexa or (Hexa and Hexb) | -
GALASE11ly: Beta-galactosidase, lysosomal | H2O + Keratan Sulfate I, Degradation Product 29 => D-Galactose + Keratan Sulfate I, Degradation Product 30 | lysosome | - | (Ctsa and Glb1 and Galns and Neu1) or (Ctsa and Glb1) | -
NACHEXA17ly: Beta-N-acetylhexosaminidase A, lysosomal | 2 H2O + Keratan Sulfate I, Degradation Product 30 => H+ + N-Acetyl-D-Glucosamine + Sulfate + Keratan Sulfate I, Degradation Product 32 | lysosome | - | Hexa or (Hexa and Hexb) | -
GALASE12ly: Beta-galactosidase, lysosomal | H2O + Keratan Sulfate I, Degradation Product 32 => D-Galactose + Keratan Sulfate I, Degradation Product 33 | lysosome | - | (Ctsa and Glb1 and Galns and Neu1) or (Ctsa and Glb1) | -
NACHEXA18ly: Beta-N-acetylhexosaminidase A, lysosomal | 2 H2O + Keratan Sulfate I, Degradation Product 33 => H+ + N-Acetyl-D-Glucosamine + Sulfate + Keratan Sulfate I, Degradation Product 35 | lysosome | - | Hexa or (Hexa and Hexb) | -
GALASE13ly: Beta-galactosidase, lysosomal | H2O + Keratan Sulfate I, Degradation Product 35 => D-Galactose + Keratan Sulfate I, Degradation Product 36 | lysosome | - | (Ctsa and Glb1 and Galns and Neu1) or (Ctsa and Glb1) | -
NACHEXA19ly: Beta-N-acetylhexosaminidase A, lysosomal | 2 H2O + Keratan Sulfate I, Degradation Product 36 => H+ + N-Acetyl-D-Glucosamine + Sulfate + Keratan Sulfate I, Degradation Product 38 | lysosome | - | Hexa or (Hexa and Hexb) | -
GALASE14ly: Beta-galactosidase, lysosomal | H2O + Keratan Sulfate I, Degradation Product 38 => D-Galactose + Keratan Sulfate I, Degradation Product 39 | lysosome | - | (Ctsa and Glb1 and Galns and Neu1) or (Ctsa and Glb1) | -
NACHEX21ly: Beta-N-acetylhexosaminidase, lysosomal | H2O + Keratan Sulfate I, Degradation Product 39 => N-Acetyl-D-Glucosamine + Keratan Sulfate I, Degradation Product 40 | lysosome | - | Hexa or Hexb or (Hexa and Hexb) | -
GALASE15ly: Beta-galactosidase, lysosomal | H2O + Keratan Sulfate I, Degradation Product 40 => D-Galactose + Keratan Sulfate I, Degradation Product 41 | lysosome | - | (Ctsa and Glb1 and Galns and Neu1) or (Ctsa and Glb1) | -
NACHEX22ly: Beta-N-acetylhexosaminidase, lysosomal | H2O + Keratan Sulfate I, Degradation Product 41 => (Alpha-D-Mannosyl)2-Beta-D-Mannosyl-N-Acetylglucosamine + N-Acetyl-D-Glucosamine | lysosome | - | (Hexa and Hexb) or Hexa or Hexb | -
S6TASE11ly: N-acetylglucosamine-6-sulfatase, lysosomal | H2O + Keratan Sulfate I, Degradation Product 6 <=> H+ + Sulfate + Keratan Sulfate I, Degradation Product 7 | lysosome | - | Gns | -
NACHEX10ly: Beta-N-acetylhexosaminidase, lysosomal | 2 H2O + Keratan Sulfate I, Degradation Product 7 => 2 N-Acetyl-D-Glucosamine + Keratan Sulfate I, Degradation Product 8 | lysosome | - | Hexa or Hexb or (Hexa and Hexb) | -
S6TASE12ly: N-acetylglucosamine-6-sulfatase, lysosomal | H2O + Keratan Sulfate I, Degradation Product 9 <=> H+ + Sulfate + Keratan Sulfate I, Degradation Product 10 | lysosome | - | Gns | -
NACHEX11ly: Beta-N-acetylhexosaminidase, lysosomal | H2O + Keratan Sulfate I, Degradation Product 10 => N-Acetyl-D-Glucosamine + Keratan Sulfate I, Degradation Product 11 | lysosome | - | Hexa or (Hexa and Hexb) | -
S6TASE13ly: N-acetylglucosamine-6-sulfatase, lysosomal | H2O + Keratan Sulfate I, Degradation Product 12 <=> H+ + Sulfate + Keratan Sulfate I, Degradation Product 13 | lysosome | - | Gns | -
NACHEX12ly: Beta-N-acetylhexosaminidase, lysosomal | H2O + Keratan Sulfate I, Degradation Product 13 => N-Acetyl-D-Glucosamine + Keratan Sulfate I, Degradation Product 14 | lysosome | - | Hexa or Hexb or (Hexa and Hexb) | -
S6TASE14ly: N-acetylglucosamine-6-sulfatase, lysosomal | H2O + Keratan Sulfate I, Degradation Product 15 <=> H+ + Sulfate + Keratan Sulfate I, Degradation Product 16 | lysosome | - | Gns | -
NACHEX13ly: Beta-N-acetylhexosaminidase, lysosomal | H2O + Keratan Sulfate I, Degradation Product 16 => N-Acetyl-D-Glucosamine + Keratan Sulfate I, Degradation Product 17 | lysosome | - | Hexa or Hexb or (Hexa and Hexb) | -
S6TASE15ly: N-acetylglucosamine-6-sulfatase, lysosomal | H2O + Keratan Sulfate I, Degradation Product 18 <=> H+ + Sulfate + Keratan Sulfate I, Degradation Product 19 | lysosome | - | Gns | -
NACHEX14ly: Beta-N-acetylhexosaminidase, lysosomal | H2O + Keratan Sulfate I, Degradation Product 19 => N-Acetyl-D-Glucosamine + Keratan Sulfate I, Degradation Product 20 | lysosome | - | (Hexa and Hexb) or Hexa or Hexb | -
S6TASE16ly: N-acetylglucosamine-6-sulfatase, lysosomal | H2O + Keratan Sulfate I, Degradation Product 21 <=> H+ + Sulfate + Keratan Sulfate I, Degradation Product 22 | lysosome | - | Gns | -
NACHEX15ly: Beta-N-acetylhexosaminidase, lysosomal | H2O + Keratan Sulfate I, Degradation Product 22 => N-Acetyl-D-Glucosamine + Keratan Sulfate I, Degradation Product 23 | lysosome | - | (Hexa and Hexb) or Hexa or Hexb | -
S6TASE17ly: N-acetylglucosamine-6-sulfatase, lysosomal | H2O + Keratan Sulfate I, Degradation Product 24 <=> H+ + Sulfate + Keratan Sulfate I, Degradation Product 25 | lysosome | - | Gns | -
NACHEX16ly: Beta-N-acetylhexosaminidase, lysosomal | H2O + Keratan Sulfate I, Degradation Product 25 => N-Acetyl-D-Glucosamine + Keratan Sulfate I, Degradation Product 26 | lysosome | - | (Hexa and Hexb) or Hexa or Hexb | -
S6TASE18ly: N-acetylglucosamine-6-sulfatase, lysosomal | H2O + Keratan Sulfate I, Degradation Product 27 <=> H+ + Sulfate + Keratan Sulfate I, Degradation Product 28 | lysosome | - | Gns | -
NACHEX17ly: Beta-N-acetylhexosaminidase, lysosomal | H2O + Keratan Sulfate I, Degradation Product 28 => N-Acetyl-D-Glucosamine + Keratan Sulfate I, Degradation Product 29 | lysosome | - | Hexa or Hexb or (Hexa and Hexb) | -
S6TASE19ly: N-acetylglucosamine-6-sulfatase, lysosomal | H2O + Keratan Sulfate I, Degradation Product 30 <=> H+ + Sulfate + Keratan Sulfate I, Degradation Product 31 | lysosome | - | Gns | -
NACHEX18ly: Beta-N-acetylhexosaminidase, lysosomal | H2O + Keratan Sulfate I, Degradation Product 31 => N-Acetyl-D-Glucosamine + Keratan Sulfate I, Degradation Product 32 | lysosome | - | Hexa or (Hexa and Hexb) | -
S6TASE20ly: N-acetylglucosamine-6-sulfatase, lysosomal | H2O + Keratan Sulfate I, Degradation Product 33 <=> H+ + Sulfate + Keratan Sulfate I, Degradation Product 34 | lysosome | - | Gns | -
NACHEX19ly: Beta-N-acetylhexosaminidase, lysosomal | H2O + Keratan Sulfate I, Degradation Product 34 => N-Acetyl-D-Glucosamine + Keratan Sulfate I, Degradation Product 35 | lysosome | - | (Hexa and Hexb) or Hexa or Hexb | -
S6TASE21ly: N-acetylglucosamine-6-sulfatase, lysosomal | H2O + Keratan Sulfate I, Degradation Product 36 <=> H+ + Sulfate + Keratan Sulfate I, Degradation Product 37 | lysosome | - | Gns | -
NACHEX20ly: Beta-N-acetylhexosaminidase, lysosomal | H2O + Keratan Sulfate I, Degradation Product 37 => N-Acetyl-D-Glucosamine + Keratan Sulfate I, Degradation Product 38 | lysosome | - | (Hexa and Hexb) or Hexa or Hexb | -
S6TASE22ly: Galactose-6-sulfate sulfatase, lysosomal | H2O + Keratan Sulfate Ii (Core 2-Linked), Degradation Product 1 <=> H+ + Sulfate + Keratan Sulfate Ii (Core 2-Linked), Degradation Product 2 | lysosome | - | Ctsa and Glb1 and Galns and Neu1 | -
GALASE16ly: Beta-galactosidase, lysosomal | 2 H2O + Keratan Sulfate Ii (Core 2-Linked), Degradation Product 2 => 2 D-Galactose + Keratan Sulfate Ii (Core 2-Linked), Degradation Product 3 | lysosome | - | (Ctsa and Glb1 and Galns and Neu1) or (Ctsa and Glb1) | -
NACHEXA20ly: Beta-N-acetylhexosaminidase A, lysosomal | 2 H2O + Keratan Sulfate Ii (Core 2-Linked), Degradation Product 3 => H+ + N-Acetyl-D-Glucosamine + Sulfate + Keratan Sulfate Ii (Core 2-Linked), Degradation Product 5 | lysosome | - | Hexa or (Hexa and Hexb) | -
GALASE17ly: Beta-galactosidase, lysosomal | H2O + Keratan Sulfate Ii (Core 2-Linked), Degradation Product 5 => D-Galactose + Keratan Sulfate Ii (Core 2-Linked), Degradation Product 6 | lysosome | - | (Ctsa and Glb1 and Galns and Neu1) or (Ctsa and Glb1) | -
NACHEXA21ly: Beta-N-acetylhexosaminidase A, lysosomal | 2 H2O + Keratan Sulfate Ii (Core 2-Linked), Degradation Product 6 => H+ + N-Acetyl-D-Glucosamine + Sulfate + Keratan Sulfate Ii (Core 2-Linked), Degradation Product 8 | lysosome | - | Hexa or (Hexa and Hexb) | -
GALASE18ly: Beta-galactosidase, lysosomal | H2O + Keratan Sulfate Ii (Core 2-Linked), Degradation Product 8 => D-Galactose + Keratan Sulfate Ii (Core 2-Linked), Degradation Product 9 | lysosome | - | (Ctsa and Glb1 and Galns and Neu1) or (Ctsa and Glb1) | -
NACHEX25ly: Beta-N-acetylhexosaminidase, lysosomal | H2O + Keratan Sulfate Ii (Core 2-Linked), Degradation Product 9 => N-Acetyl-D-Glucosamine + F1Alpha | lysosome | - | (Hexa and Hexb) or Hexa or Hexb | -
GALASE19ly: Beta-galactosidase, lysosomal | H2O + F1Alpha => D-Galactose + Core 6 | lysosome | - | (Ctsa and Glb1 and Galns and Neu1) or (Ctsa and Glb1) | -
NAGLCAly: N-acetylglucosaminidase, lysosomal | H2O + Core 6 => N-Acetyl-D-Glucosamine + Tn Antigen | lysosome | - | - | -
NAGA2ly: N-acetylgalactosaminidase, alpha- | H+ + Tn Antigen + Uridine Diphosphate => Protein-Linked Serine Or Threonine Residue (O-Glycosylation Site) + Uridine-5'-Diphosphate-N-Acetyl-D-Galactosamine | lysosome | - | Naga | -
HMR_7469: Alpha-N-Acetylgalactosaminidase | H+ + Tn Antigen + Uridine Diphosphate => Protein-Linked Serine Residue (Glycosaminoglycan Attachment Site) + Uridine-5'-Diphosphate-N-Acetyl-D-Galactosamine | lysosome | - | Naga | -
S6TASE23ly: N-acetylglucosamine-6-sulfatase, lysosomal | H2O + Keratan Sulfate Ii (Core 2-Linked), Degradation Product 3 <=> H+ + Sulfate + Keratan Sulfate Ii (Core 2-Linked), Degradation Product 4 | lysosome | - | Gns | -
NACHEX23ly: Beta-N-acetylhexosaminidase, lysosomal | H2O + Keratan Sulfate Ii (Core 2-Linked), Degradation Product 4 => N-Acetyl-D-Glucosamine + Keratan Sulfate Ii (Core 2-Linked), Degradation Product 5 | lysosome | - | (Hexa and Hexb) or Hexa or Hexb | -
S6TASE24ly: N-acetylglucosamine-6-sulfatase, lysosomal | H2O + Keratan Sulfate Ii (Core 2-Linked), Degradation Product 6 <=> H+ + Sulfate + Keratan Sulfate Ii (Core 2-Linked), Degradation Product 7 | lysosome | - | Gns | -
NACHEX24ly: Beta-N-acetylhexosaminidase, lysosomal | H2O + Keratan Sulfate Ii (Core 2-Linked), Degradation Product 7 => N-Acetyl-D-Glucosamine + Keratan Sulfate Ii (Core 2-Linked), Degradation Product 8 | lysosome | - | Hexa or Hexb or (Hexa and Hexb) | -
S6TASE25ly: Galactose-6-sulfate sulfatase, lysosomal | H2O + Keratan Sulfate Ii (Core 4-Linked), Degradation Product 1 <=> H+ + Sulfate + Keratan Sulfate Ii (Core 4-Linked), Degradation Product 2 | lysosome | - | Ctsa and Glb1 and Galns and Neu1 | -
GALASE20ly: Beta-galactosidase, lysosomal | 2 H2O + Keratan Sulfate Ii (Core 4-Linked), Degradation Product 2 => 2 D-Galactose + Keratan Sulfate Ii (Core 4-Linked), Degradation Product 3 | lysosome | - | (Ctsa and Glb1 and Galns and Neu1) or (Ctsa and Glb1) | -
NACHEXA22ly: Beta-N-acetylhexosaminidase A, lysosomal | 3 H2O + Keratan Sulfate Ii (Core 4-Linked), Degradation Product 3 => H+ + 2 N-Acetyl-D-Glucosamine + Sulfate + Keratan Sulfate Ii (Core 2-Linked), Degradation Product 5 | lysosome | - | Hexa or (Hexa and Hexb) | -
S6TASE26ly: N-acetylglucosamine-6-sulfatase, lysosomal | H2O + Keratan Sulfate Ii (Core 4-Linked), Degradation Product 3 <=> H+ + Sulfate + Keratan Sulfate Ii (Core 4-Linked), Degradation Product 4 | lysosome | - | Gns | -
NACHEX26ly: Beta-N-acetylhexosaminidase, lysosomal | 2 H2O + Keratan Sulfate Ii (Core 4-Linked), Degradation Product 4 => 2 N-Acetyl-D-Glucosamine + Keratan Sulfate Ii (Core 2-Linked), Degradation Product 5 | lysosome | - | (Hexa and Hexb) or Hexa or Hexb | -
SIAASE3ly: Sialidase, lysosomal | H2O + Keratan Sulfate Ii (Core 2-Linked) => N-Acetylneuraminate + Keratan Sulfate Ii (Core 2-Linked), Degradation Product 1 | lysosome | - | Ctsa and Glb1 and Galns and Neu1 | -
SIAASE4ly: Sialidase, lysosomal | H2O + Keratan Sulfate Ii (Core 4-Linked) => N-Acetylneuraminate + Keratan Sulfate Ii (Core 4-Linked), Degradation Product 1 | lysosome | - | Ctsa and Glb1 and Galns and Neu1 | -